Organism: Physcomitrium patens
Source: MapMan bin assignment (MapMan store resource 542)

Genes assigned to this bin (3):
- pp3c1_16390v3.1
- pp3c1_16440v3.1
- pp3c2_21720v3.1

MapMan bin: RNA processing > RNA homeostasis > Exon Junction complex (EJC) > core components > component Magoh
Identifier: 16.4.5.1.2
Parent bin: RNA processing > RNA homeostasis > Exon Junction complex (EJC) > core components
